Organism: Oryza sativa Indica Group

Inferred computationally, by protein orthology, from the curated rice pathway; names of forms and residue numbers follow that pathway's proteins.

Steps (the source gives no order):

1. leucopelargonidin+alpha-ketoglutarate+O2->pelargonidin+succinate+CO2+H2O
Inputs: leucopelargonidin + 2OG + O2
Outputs: pelargonidin + SUCCA + CO2 + H2O
Takes place in: cytosol
Where:
  leucopelargonidin = cis-3,4-leucopelargonidin
  2OG = 2-oxoglutarate(2-)
  pelargonidin = pelargonidin chloride
  SUCCA = succinate(2-)

2. Leucocyanidin oxygenase
Inputs: leucocyanidin + 2OG + O2
Outputs: cyanidin + SUCCA + CO2 + H2O
Takes place in: cytosol
Enzyme or catalyst: leucoanthocyanidin dioxygenase, 2-oxoglutarate-dependent dioxygenase activity (EC 1.14.11)
Where:
  cyanidin = cyanidin cation
  leucoanthocyanidin dioxygenase = any of ANS1, BGIOSGA020843

Participating genes (2): ANS1, BGIOSGA020843

Name of the pathway: Anthocyanin biosynthesis (pelargonidin 3-O-glucoside, cyanidin 3-O-glucoside)
Plant Reactome R-OSI-1119440; GO: anthocyanin-containing compound biosynthetic process (GO:0009718)

Parent pathway: Secondary metabolism